UDP-N-acetyl-alpha-D-glucosamine biosynthesis in Caulobacter zeae

Class: Nucleotide-sugar biosynthesis. Proteins placed by automatic annotation (unreviewed entries).

Sub-pathway: UDP-N-acetyl-alpha-D-glucosamine from N-acetyl-alpha-D-glucosamine 1-phosphate
Step 1 of 1: UDP-N-acetylglucosamine diphosphorylase (EC 2.7.7.23); glucosamine-1-phosphate N-acetyltransferase (EC 2.3.1.157). Genes: glmU (SGCZBJ_01160, A0A2N5DRZ4)
  N-acetyl-alpha-D-glucosamine 1-phosphate + UTP + H(+) = UDP-N-acetyl-alpha-D-glucosamine + diphosphate [RHEA:13509]
  alpha-D-glucosamine 1-phosphate + acetyl-CoA = N-acetyl-alpha-D-glucosamine 1-phosphate + CoA + H(+) [RHEA:13725]
